Organism: Panicum hallii var. hallii ("HAL2")

Inferred computationally, by protein orthology, from the curated rice pathway; names of forms and residue numbers follow that pathway's proteins.

Steps (the source gives no order; links and order are inferred where one step's product is used by another):

1. Recruitment of DNA2 endonuclease
Reaction: Processive complex:Okazaki fragment:Flap:RPA heterotrimer + GQ55_7G262400 → Processive complex:Okazaki fragment:Flap:RPA heterotrimer:DNA2
Location: nucleoplasm
Where:
  Processive complex:Okazaki fragment:Flap:RPA heterotrimer = complex of Processive complex:Okazaki fragment:Flap, RPA-C
  Processive complex:Okazaki fragment:Flap = complex of Processive complex:Okazaki fragment, Flap
  Processive complex:Okazaki fragment = complex of Processive complex, Okazaki fragment
  Processive complex = complex of DNA polymerase delta tetramer, RNA primer:DNA primer:origin duplex:PCNA homotrimer
  DNA polymerase delta tetramer = complex of GQ55_8G053400, GQ55_9G630300, GQ55_5G520000, Ghost homologue of POLD4
  RNA primer:DNA primer:origin duplex:PCNA homotrimer = complex of RNA primer:origin duplex:DNA primer, PCNA homotrimer
  RNA primer:origin duplex:DNA primer = complex of DNA primer, RNA primer:origin duplex:DNA polymerase alpha:primase complex
  RNA primer:origin duplex:DNA polymerase alpha:primase complex = complex of RNA primer, origin of replication, DNA polymerase alpha:primase
  DNA polymerase alpha:primase = complex of GQ55_5G077800, Homologues of POLA2, GQ55_7G114300, Ghost homologue of POLA4
  Homologues of POLA2 = any of GQ55_2G374400, GQ55_3G064700
  PCNA homotrimer = complex of 3 GQ55_1G427900
  RPA-C = complex of GQ55_5G435000, GQ55_3G086300, GQ55_4G032700
  Processive complex:Okazaki fragment:Flap:RPA heterotrimer:DNA2 = complex of Processive complex:Okazaki fragment:Flap:RPA heterotrimer, GQ55_7G262400
Followed by: step 2

2. Removal of RNA primer and dissociation of RPA and DNA2
Reaction: Processive complex:Okazaki fragment:Flap:RPA heterotrimer:DNA2 → Processive complex:Okazaki fragment:Remaining flap + RPA-C + GQ55_7G262400 + AMP + CMP + GMP + UMP
Location: nucleoplasm
Where:
  Processive complex:Okazaki fragment:Remaining flap = complex of Okazaki fragment, Remaining Flap, origin of replication, PCNA homotrimer, DNA polymerase delta tetramer
  CMP = cytidine 5'-monophosphate(2-)
  GMP = guanosine 5'-monophosphate(2-)
  UMP = uridine 5'-monophosphate(2-)
Followed by: step 1, step 3

3. Removal of remaining Flap
Reaction: Processive complex:Okazaki fragment:Remaining flap → Processive complex:nicked DNA from adjacent Okazaki fragments
Location: nucleoplasm
Catalyst: GQ55_3G187700, 5'-flap endonuclease activity
Where:
  Processive complex:nicked DNA from adjacent Okazaki fragments = complex of origin of replication, PCNA homotrimer, DNA polymerase delta tetramer, Okazaki fragment minus Flap

4. Joining of adjacent Okazaki fragments
Reaction: Okazaki fragment → ligated okazaki fragment
Location: nucleoplasm
Catalyst: GQ55_9G203200, DNA ligase activity (EC 6.5.1)

Genes (14): GQ55_1G427900, GQ55_2G374400, GQ55_3G064700, GQ55_3G086300, GQ55_3G187700, GQ55_4G032700, GQ55_5G077800, GQ55_5G435000, GQ55_5G520000, GQ55_7G114300, GQ55_7G262400, GQ55_8G053400, GQ55_9G203200, GQ55_9G630300

These steps make up the pathway: Maturation
Plant Reactome R-PHH-9675782

Parent pathway: Synthesis of DNA